Organism: Digitaria exilis
Source: MapMan bin assignment (PLAZA 5.0)

Genes assigned to this bin (4):
Dexi2A01G0024140 Dexi7A01G0024230 Dexi2B01G0022800 Dexi7B01G0024750

MapMan bin: Coenzyme metabolism > chlorophyll metabolism > chlorophyll catabolism > PAO-phyllobilin pathway > magnesium dechelatase (SGR)
Identifier: 7.13.2.5.1
Parent bin: Coenzyme metabolism > chlorophyll metabolism > chlorophyll catabolism > PAO-phyllobilin pathway
